A KEGG organism pathway
Organism: Lupinus angustifolius (narrow-leaved blue lupine) (Eukaryotes > Plants > Eudicots > Pea family)
Projected from a reference pathway through KEGG orthologs, so not all of it need apply to this organism.

Reaction sequence 1
Step 1: Liquiritigenin => 2,7,4'-Trihydroxyisoflavanone. Liquiritigenin + Oxygen + [Reduced NADPH---hemoprotein reductase] <=> 2,7,4'-Trihydroxyisoflavanone + H2O + [Oxidized NADPH---hemoprotein reductase] (R07777, EC 1.14.14.87). Catalysed by 2-hydroxyisoflavanone synthase: 109349375, 109328965, 109334798.
Step 2: 2,7,4'-Trihydroxyisoflavanone => Daidzein. 2,7,4'-Trihydroxyisoflavanone <=> Daidzein + H2O (R07317, EC 4.2.1.105). Catalysed by 2-hydroxyisoflavanone dehydratase: 109331604.
Step 3: New starting compound: Naringenin => 2-Hydroxy-2,3-dihydrogenistein. Naringenin + Oxygen + [Reduced NADPH---hemoprotein reductase] <=> 2-Hydroxy-2,3-dihydrogenistein + H2O + [Oxidized NADPH---hemoprotein reductase] (R07778, EC 1.14.14.87). Catalysed by 2-hydroxyisoflavanone synthase: 109349375, 109328965, 109334798.
Step 4: 2-Hydroxy-2,3-dihydrogenistein => Genistein. 2-Hydroxy-2,3-dihydrogenistein <=> Genistein + H2O (R06793, EC 4.2.1.105). Catalysed by 2-hydroxyisoflavanone dehydratase: 109331604.

Further reactions
* Daidzein => Formononetin. Daidzein + S-Adenosyl-L-methionine <=> Formononetin + S-Adenosyl-L-homocysteine (R06564, EC 2.1.1.46, 2.1.1.212). Catalysed by 2,7,4'-trihydroxyisoflavanone 4'-O-methyltransferase / isoflavone 4'-O-methyltransferase: 109349376.
* Formononetin => 2'-Hydroxyformononetin. Formononetin + [Reduced NADPH---hemoprotein reductase] + Oxygen <=> 2'-Hydroxyformononetin + [Oxidized NADPH---hemoprotein reductase] + H2O (R06560, EC 1.14.14.89, 1.14.14.90). Catalysed by isoflavone/4'-methoxyisoflavone 2'-hydroxylase: 109357642, 109329825, 109331947, 109334087, 109334259, 109345024, 109352214, 109353350, 109353351, 109353352.
* Daidzein => 2'-Hydroxydaidzein. Daidzein + [Reduced NADPH---hemoprotein reductase] + Oxygen <=> 2'-Hydroxydaidzein + [Oxidized NADPH---hemoprotein reductase] + H2O (R06606, EC 1.14.14.90). Catalysed by isoflavone/4'-methoxyisoflavone 2'-hydroxylase: 109357642, 109329825, 109331947, 109334087, 109334259, 109345024, 109352214, 109353350, 109353351, 109353352.
* Daidzin => Malonyldaidzin. Daidzin + Malonyl-CoA <=> Malonyldaidzin + CoA (R07721, EC 2.3.1.115). Catalysed by isoflavone 7-O-glucoside-6''-O-malonyltransferase: 109354735.
* Daidzein => Isoformononetin. Daidzein + S-Adenosyl-L-methionine <=> Isoformononetin + S-Adenosyl-L-homocysteine (R07724, EC 2.1.1.150). Catalysed by isoflavone-7-O-methyltransferase: 109350006, 109333424, 109353780, 109329173.
* Pseudobaptigenin => 2',7-Dihydroxy-4',5'-methylenedioxyisoflavone. Pseudobaptigenin + [Reduced NADPH---hemoprotein reductase] + Oxygen <=> 2',7-Dihydroxy-4',5'-methylenedioxyisoflavone + [Oxidized NADPH---hemoprotein reductase] + H2O (R07746, EC 1.14.14.90). Catalysed by isoflavone/4'-methoxyisoflavone 2'-hydroxylase: 109357642, 109329825, 109331947, 109334087, 109334259, 109345024, 109352214, 109353350, 109353351, 109353352.
* Trifolirhizin => (-)-Maackiain-3-O-glucosyl-6''-O-malonate. Trifolirhizin + Malonyl-CoA <=> (-)-Maackiain-3-O-glucosyl-6''-O-malonate + CoA (R07754, EC 2.3.1.115). Catalysed by isoflavone 7-O-glucoside-6''-O-malonyltransferase: 109354735.
* Ononin => Formononetin 7-O-(6-O-malonyl-beta-D-glucoside). Ononin + Malonyl-CoA <=> Formononetin 7-O-(6-O-malonyl-beta-D-glucoside) + CoA (R07731, EC 2.3.1.115). Catalysed by isoflavone 7-O-glucoside-6''-O-malonyltransferase: 109354735.
* (-)-Medicocarpin => Medicarpin 3-O-glucoside-6'-malonate. (-)-Medicocarpin + Malonyl-CoA <=> Medicarpin 3-O-glucoside-6'-malonate + CoA (R07741, EC 2.3.1.115). Catalysed by isoflavone 7-O-glucoside-6''-O-malonyltransferase: 109354735.
* Liquiritigenin => 6,7,4'-Trihydroxyflavanone. Liquiritigenin + NADPH + H+ + Oxygen <=> 6,7,4'-Trihydroxyflavanone + NADP+ + H2O (R07711, EC 1.14.13.-). Catalysed by flavonoid 6-hydroxylase: 109334216, 109334214.
* 6,7,4'-Trihydroxyflavanone => 2,6,7,4'-Tetrahydroxyisoflavanone. 6,7,4'-Trihydroxyflavanone + Oxygen + [Reduced NADPH---hemoprotein reductase] <=> 2,6,7,4'-Tetrahydroxyisoflavanone + H2O + [Oxidized NADPH---hemoprotein reductase] (R07715, EC 1.14.14.87). Catalysed by 2-hydroxyisoflavanone synthase: 109349375, 109328965, 109334798.
* Glycitin => Malonylglycitin. Glycitin + Malonyl-CoA <=> Malonylglycitin + CoA (R07719, EC 2.3.1.115). Catalysed by isoflavone 7-O-glucoside-6''-O-malonyltransferase: 109354735.
* Liquiritigenin => 7,4'-Dihydroxyflavone. Liquiritigenin + [Reduced NADPH---hemoprotein reductase] + Oxygen <=> 7,4'-Dihydroxyflavone + [Oxidized NADPH---hemoprotein reductase] + 2 H2O (R12277, EC 1.14.19.76). Catalysed by flavone synthase II: 109351614, 109351612.
* 2,7,4'-Trihydroxyisoflavanone => 2,7-Dihydroxy-4'-methoxyisoflavanone. S-Adenosyl-L-methionine + 2,7,4'-Trihydroxyisoflavanone <=> S-Adenosyl-L-homocysteine + 2,7-Dihydroxy-4'-methoxyisoflavanone (R07722, EC 2.1.1.212). Catalysed by 2,7,4'-trihydroxyisoflavanone 4'-O-methyltransferase / isoflavone 4'-O-methyltransferase: 109349376.
* 2,7-Dihydroxy-4'-methoxyisoflavanone => Formononetin. 2,7-Dihydroxy-4'-methoxyisoflavanone <=> Formononetin + H2O (R07723, EC 4.2.1.105). Catalysed by 2-hydroxyisoflavanone dehydratase: 109331604.
* Naringenin => Apigenin. Naringenin + [Reduced NADPH---hemoprotein reductase] + Oxygen <=> Apigenin + [Oxidized NADPH---hemoprotein reductase] + 2 H2O (R12278, EC 1.14.19.76). Catalysed by flavone synthase II: 109351614, 109351612.
* Genistein => Biochanin A. S-Adenosyl-L-methionine + Genistein <=> S-Adenosyl-L-homocysteine + Biochanin A (R02931, EC 2.1.1.46, 2.1.1.212). Catalysed by 2,7,4'-trihydroxyisoflavanone 4'-O-methyltransferase / isoflavone 4'-O-methyltransferase: 109349376.
* Biochanin A => 2'-Hydroxybiochanin A. Biochanin A + [Reduced NADPH---hemoprotein reductase] + Oxygen <=> 2'-Hydroxybiochanin A + [Oxidized NADPH---hemoprotein reductase] + H2O (R06561, EC 1.14.14.90). Catalysed by isoflavone/4'-methoxyisoflavone 2'-hydroxylase: 109357642, 109329825, 109331947, 109334087, 109334259, 109345024, 109352214, 109353350, 109353351, 109353352.
* Biochanin A-beta-D-glucoside => Biochanin A 7-O-(6-O-malonyl-beta-D-glucoside). Biochanin A-beta-D-glucoside + Malonyl-CoA <=> Biochanin A 7-O-(6-O-malonyl-beta-D-glucoside) + CoA (R06796, EC 2.3.1.115). Catalysed by isoflavone 7-O-glucoside-6''-O-malonyltransferase: 109354735.
* Genistin => Malonylgenistin. Genistin + Malonyl-CoA <=> Malonylgenistin + CoA (R07757, EC 2.3.1.115). Catalysed by isoflavone 7-O-glucoside-6''-O-malonyltransferase: 109354735.
* Genistein => 2'-Hydroxygenistein. Genistein + [Reduced NADPH---hemoprotein reductase] + Oxygen <=> 2'-Hydroxygenistein + [Oxidized NADPH---hemoprotein reductase] + H2O (R06607, EC 1.14.14.90). Catalysed by isoflavone/4'-methoxyisoflavone 2'-hydroxylase: 109357642, 109329825, 109331947, 109334087, 109334259, 109345024, 109352214, 109353350, 109353351, 109353352.
* Genistein => Prunetin. Genistein + S-Adenosyl-L-methionine <=> Prunetin + S-Adenosyl-L-homocysteine (R06794, EC 2.1.1.150). Catalysed by isoflavone-7-O-methyltransferase: 109350006, 109333424, 109353780, 109329173.

Name of this pathway: Isoflavonoid biosynthesis - Lupinus angustifolius (narrow-leaved blue lupine)
KEGG pathway lang00943
Class: Metabolism > Biosynthesis of other secondary metabolites

Modules complete in this genome
* Isoflavone biosynthesis, liquiritigenin/naringenin => daidzein/genistein (M00941)
